5,6,7,8-tetrahydromethanopterin biosynthesis in Methanospirillum purgamenti

Class: Cofactor biosynthesis. Proteins placed by automatic annotation (unreviewed entries).

Member: dihydroneopterin aldolase (EC 4.1.2.25). Genes: mptD (KHC33_09490, A0A8E7EIM7)
  7,8-dihydroneopterin = 6-hydroxymethyl-7,8-dihydropterin + glycolaldehyde [RHEA:10540]
Member: 2-amino-4-hydroxy-6-hydroxymethyldihydropteridine diphosphokinase (EC 2.7.6.3). Genes: mptE (KHC33_10380, A0A8E7AYX8)
  6-hydroxymethyl-7,8-dihydropterin + ATP = (7,8-dihydropterin-6-yl)methyl diphosphate + AMP + H(+) [RHEA:11412]
Member: GTP cyclohydrolase IV (EC 3.5.4.39). Genes: mptA (KHC33_15945, A0A8E7B0T3)
  GTP + H2O = 7,8-dihydroneopterin 2',3'-cyclic phosphate + formate + diphosphate + H(+) [RHEA:25860]
